# Lipoic acid metabolism - Luteimonas chenhongjianii
KEGG pathway lum00785
Organism: Luteimonas chenhongjianii (Prokaryotes > Bacteria > other Gammaproteobacteria > Luteimonas)
Projected from a reference pathway through KEGG orthologs, so not all of it need apply to this organism.
Only part of this genome's gene assignments is listed here.
Class: Metabolism > Metabolism of cofactors and vitamins

## Pyruvate oxidation, pyruvate => acetyl-CoA (module M00307, complete in this genome)
Step 1: Pyruvate + Thiamin diphosphate => 2-(alpha-Hydroxyethyl)thiamine diphosphate. Pyruvate + Thiamin diphosphate <=> 2-(alpha-Hydroxyethyl)thiamine diphosphate + CO2 (R00014, EC 1.2.4.1). Catalysed by pyruvate dehydrogenase E1 component: aceE (CNR27_03805).
Step 2: 2-(alpha-Hydroxyethyl)thiamine diphosphate + Enzyme N6-(lipoyl)lysine <=> [Dihydrolipoyllysine-residue acetyltransferase] S-acetyldihydrolipoyllysine + Thiamin diphosphate (R03270, EC 1.2.4.1). Catalysed by pyruvate dehydrogenase E1 component: aceE.
Step 3: [Dihydrolipoyllysine-residue acetyltransferase] S-acetyldihydrolipoyllysine => Acetyl-CoA + Enzyme N6-(dihydrolipoyl)lysine. Acetyl-CoA + Enzyme N6-(dihydrolipoyl)lysine <=> CoA + [Dihydrolipoyllysine-residue acetyltransferase] S-acetyldihydrolipoyllysine (R02569, EC 2.3.1.12). Catalysed by pyruvate dehydrogenase E2 component (dihydrolipoyllysine-residue acetyltransferase): aceF (CNR27_00515).
* Alternative to steps 1-3: Pyruvate => Acetyl-CoA. Pyruvate + CoA + NAD+ <=> Acetyl-CoA + CO2 + NADH + H+ (R00209, EC 1.2.1.104). Catalysed by pyruvate dehydrogenase E1 component: aceE; dihydrolipoyl dehydrogenase: lpdA (CNR27_00505), lpdA (CNR27_10145); pyruvate dehydrogenase E2 component (dihydrolipoyllysine-residue acetyltransferase): aceF.
Step 4: Enzyme N6-(dihydrolipoyl)lysine <=> Enzyme N6-(lipoyl)lysine. Enzyme N6-(dihydrolipoyl)lysine + NAD+ <=> Enzyme N6-(lipoyl)lysine + NADH + H+ (R07618, EC 1.8.1.4). Catalysed by dihydrolipoyl dehydrogenase: lpdA.

## Lipoic acid biosynthesis, plants and bacteria, octanoyl-ACP => dihydrolipoyl-E2/H (module M00881, complete in this genome)
Step 1: Octanoyl-[acp] => [Lipoyl-carrier protein E2]-N6-octanoyl-L-lysine. Octanoyl-[acp] + Lipoyl-carrier protein E2 <=> [Lipoyl-carrier protein E2]-N6-octanoyl-L-lysine + Acyl-carrier protein (R12427, EC 2.3.1.181). Catalysed by lipoyl(octanoyl) transferase: CNR27_04525.
Step 2: [Lipoyl-carrier protein E2]-N6-octanoyl-L-lysine => Enzyme N6-(dihydrolipoyl)lysine. [Lipoyl-carrier protein E2]-N6-octanoyl-L-lysine + [Fe-S] cluster scaffold protein carrying a [4Fe-4S]2+ cluster + 2 S-Adenosyl-L-methionine + 2 Reduced [2Fe-2S] ferredoxin + 8 H+ <=> Enzyme N6-(dihydrolipoyl)lysine + [Fe-S] cluster scaffold protein + 2 Hydrogen sulfide + 4 Fe2+ + 2 L-Methionine + 2 5'-Deoxyadenosine + 2 Oxidized [2Fe-2S] ferredoxin (R12423, EC 2.8.1.8). Catalysed by lipoyl synthase: lipA (CNR27_04530).
Step 3: From the substrate of step 1: Octanoyl-[acp] => [Glycine cleavage system H]-N6-octanoyl-L-lysine. Octanoyl-[acp] + Glycine cleavage system H <=> [Glycine cleavage system H]-N6-octanoyl-L-lysine + Acyl-carrier protein (R12428, EC 2.3.1.181). Catalysed by lipoyl(octanoyl) transferase: CNR27_04525.
Step 4: [Glycine cleavage system H]-N6-octanoyl-L-lysine => Dihydrolipoylprotein. [Glycine cleavage system H]-N6-octanoyl-L-lysine + [Fe-S] cluster scaffold protein carrying a [4Fe-4S]2+ cluster + 2 S-Adenosyl-L-methionine + 2 Reduced [2Fe-2S] ferredoxin + 8 H+ <=> Dihydrolipoylprotein + [Fe-S] cluster scaffold protein + 2 Hydrogen sulfide + 4 Fe2+ + 2 L-Methionine + 2 5'-Deoxyadenosine + 2 Oxidized [2Fe-2S] ferredoxin (R12424, EC 2.8.1.8). Catalysed by lipoyl synthase: lipA.

## Glycine cleavage system (module M00621, complete in this genome)
Step 1: Glycine + Lipoylprotein <=> [Protein]-S8-aminomethyldihydrolipoyllysine + CO2 (R03425, EC 1.4.4.2). Catalysed by glycine cleavage system P protein (glycine dehydrogenase): CNR27_11835.
Step 2: [Protein]-S8-aminomethyldihydrolipoyllysine + Tetrahydrofolate <=> Dihydrolipoylprotein + 5,10-Methylenetetrahydrofolate + Ammonia (R04125, EC 2.1.2.10). Catalysed by glycine cleavage system T protein (aminomethyltransferase): gcvT (CNR27_13720).
Step 3: Dihydrolipoylprotein <=> Lipoylprotein. Dihydrolipoylprotein + NAD+ <=> Lipoylprotein + NADH + H+ (R03815, EC 1.8.1.4). Catalysed by dihydrolipoyl dehydrogenase: lpdA.
Step 4: From the substrate of step 2: Glycine + Tetrahydrofolate => Ammonia + 5,10-Methylenetetrahydrofolate. Glycine + Tetrahydrofolate + NAD+ <=> 5,10-Methylenetetrahydrofolate + Ammonia + CO2 + NADH + H+ (R01221, EC 1.4.1.27). Catalysed by glycine cleavage system P protein (glycine dehydrogenase): CNR27_11835; dihydrolipoyl dehydrogenase: lpdA; glycine cleavage system T protein (aminomethyltransferase): gcvT; glycine cleavage system H protein: gcvH (CNR27_13715).

## Further reactions
* 2-Oxoglutarate + Thiamin diphosphate => 3-Carboxy-1-hydroxypropyl-ThPP. 2-Oxoglutarate + Thiamin diphosphate <=> 3-Carboxy-1-hydroxypropyl-ThPP + CO2 (R00621, EC 1.2.4.2). Catalysed by 2-oxoglutarate dehydrogenase E1 component: CNR27_10155.
* 3-Carboxy-1-hydroxypropyl-ThPP + Enzyme N6-(lipoyl)lysine <=> [Dihydrolipoyllysine-residue succinyltransferase] S-succinyldihydrolipoyllysine + Thiamin diphosphate (R03316, EC 1.2.4.2). Catalysed by 2-oxoglutarate dehydrogenase E1 component: CNR27_10155.
* Links Thiamin diphosphate + 3-Methyl-2-oxobutanoic acid and 2-Methyl-1-hydroxypropyl-ThPP. 3-Methyl-2-oxobutanoic acid + Thiamin diphosphate <=> 2-Methyl-1-hydroxypropyl-ThPP + CO2 (R07599, EC 1.2.4.4). Catalysed by 2-oxoisovalerate dehydrogenase E1 component subunit alpha: pdhA (CNR27_00020); 2-oxoisovalerate dehydrogenase E1 component subunit beta: CNR27_00025.
* Links 2-Methyl-1-hydroxypropyl-ThPP + Enzyme N6-(lipoyl)lysine and Thiamin diphosphate + [Dihydrolipoyllysine-residue (2-methylpropanoyl)transferase] S-(2-methylpropanoyl)dihydrolipoyllysine. 2-Methyl-1-hydroxypropyl-ThPP + Enzyme N6-(lipoyl)lysine <=> [Dihydrolipoyllysine-residue (2-methylpropanoyl)transferase] S-(2-methylpropanoyl)dihydrolipoyllysine + Thiamin diphosphate (R07600, EC 1.2.4.4). Catalysed by 2-oxoisovalerate dehydrogenase E1 component subunit alpha: pdhA; 2-oxoisovalerate dehydrogenase E1 component subunit beta: CNR27_00025.
* Links Thiamin diphosphate + 4-Methyl-2-oxopentanoate and 3-Methyl-1-hydroxybutyl-ThPP. 4-Methyl-2-oxopentanoate + Thiamin diphosphate <=> 3-Methyl-1-hydroxybutyl-ThPP + CO2 (R07601, EC 1.2.4.4). Catalysed by 2-oxoisovalerate dehydrogenase E1 component subunit alpha: pdhA; 2-oxoisovalerate dehydrogenase E1 component subunit beta: CNR27_00025.
* Links 3-Methyl-1-hydroxybutyl-ThPP + Enzyme N6-(lipoyl)lysine and Thiamin diphosphate + [Dihydrolipoyllysine-residue (2-methylpropanoyl)transferase] S-(3-methylbutanoyl)dihydrolipoyllysine. 3-Methyl-1-hydroxybutyl-ThPP + Enzyme N6-(lipoyl)lysine <=> [Dihydrolipoyllysine-residue (2-methylpropanoyl)transferase] S-(3-methylbutanoyl)dihydrolipoyllysine + Thiamin diphosphate (R07602, EC 1.2.4.4). Catalysed by 2-oxoisovalerate dehydrogenase E1 component subunit alpha: pdhA; 2-oxoisovalerate dehydrogenase E1 component subunit beta: CNR27_00025.
* Links Thiamin diphosphate + (S)-3-Methyl-2-oxopentanoic acid and 2-Methyl-1-hydroxybutyl-ThPP. (S)-3-Methyl-2-oxopentanoic acid + Thiamin diphosphate <=> 2-Methyl-1-hydroxybutyl-ThPP + CO2 (R07603, EC 1.2.4.4). Catalysed by 2-oxoisovalerate dehydrogenase E1 component subunit alpha: pdhA; 2-oxoisovalerate dehydrogenase E1 component subunit beta: CNR27_00025.
* Links 2-Methyl-1-hydroxybutyl-ThPP + Enzyme N6-(lipoyl)lysine and Thiamin diphosphate + [Dihydrolipoyllysine-residue (2-methylpropanoyl)transferase] S-(2-methylbutanoyl)dihydrolipoyllysine. 2-Methyl-1-hydroxybutyl-ThPP + Enzyme N6-(lipoyl)lysine <=> [Dihydrolipoyllysine-residue (2-methylpropanoyl)transferase] S-(2-methylbutanoyl)dihydrolipoyllysine + Thiamin diphosphate (R07604, EC 1.2.4.4). Catalysed by 2-oxoisovalerate dehydrogenase E1 component subunit alpha: pdhA; 2-oxoisovalerate dehydrogenase E1 component subunit beta: CNR27_00025.
* [Dihydrolipoyllysine-residue succinyltransferase] S-glutaryldihydrolipoyllysine => Enzyme N6-(dihydrolipoyl)lysine + Glutaryl-CoA. Glutaryl-CoA + Enzyme N6-(dihydrolipoyl)lysine <=> CoA + [Dihydrolipoyllysine-residue succinyltransferase] S-glutaryldihydrolipoyllysine (R02571, EC 2.3.1.61). Catalysed by 2-oxoglutarate dehydrogenase E2 component (dihydrolipoamide succinyltransferase): sucB (CNR27_10150).
* [Dihydrolipoyllysine-residue succinyltransferase] S-succinyldihydrolipoyllysine => Succinyl-CoA + Enzyme N6-(dihydrolipoyl)lysine. Succinyl-CoA + Enzyme N6-(dihydrolipoyl)lysine <=> CoA + [Dihydrolipoyllysine-residue succinyltransferase] S-succinyldihydrolipoyllysine (R02570, EC 2.3.1.61). Catalysed by 2-oxoglutarate dehydrogenase E2 component (dihydrolipoamide succinyltransferase): sucB.

## Modules complete in this genome
* Glycine cleavage system (M00621)
* Pyruvate oxidation, pyruvate => acetyl-CoA (M00307)
* Lipoic acid biosynthesis, plants and bacteria, octanoyl-ACP => dihydrolipoyl-E2/H (M00881)
